# Galactose metabolism - Mycoplasma anserisalpingitidis
KEGG pathway mans00052
Organism: Mycoplasma anserisalpingitidis (Prokaryotes > Bacteria > Mycoplasmatota > Mycoplasma)
Derived from the reference map by orthology, which does not show that the pathway is active here.
Only part of this genome's gene assignments is listed here.
Class: Metabolism > Carbohydrate metabolism

## Reactions
- D-Tagatose 6-phosphate <=> D-Tagatose 1,6-bisphosphate. D-Tagatose 6-phosphate + ATP <=> D-Tagatose 1,6-bisphosphate + ADP (R03236, EC 2.7.1.11). Catalysed by 6-phosphofructokinase 1: pfkA (FRW55_02600).
- D-Tagatose 6-phosphate <=> D-Tagatose 1,6-bisphosphate. CTP + D-Tagatose 6-phosphate <=> CDP + D-Tagatose 1,6-bisphosphate (R03237, EC 2.7.1.11). Catalysed by 6-phosphofructokinase 1: pfkA.
- D-Tagatose 6-phosphate <=> D-Tagatose 1,6-bisphosphate. UTP + D-Tagatose 6-phosphate <=> UDP + D-Tagatose 1,6-bisphosphate (R03238, EC 2.7.1.11). Catalysed by 6-phosphofructokinase 1: pfkA.
- D-Tagatose 6-phosphate <=> D-Tagatose 1,6-bisphosphate. ITP + D-Tagatose 6-phosphate <=> IDP + D-Tagatose 1,6-bisphosphate (R03239, EC 2.7.1.11). Catalysed by 6-phosphofructokinase 1: pfkA.
- alpha-D-Glucose <=> alpha-D-Glucose 6-phosphate. ATP + alpha-D-Glucose <=> ADP + alpha-D-Glucose 6-phosphate (R01786, EC 2.7.1.2). Catalysed by glucokinase: FRW55_02410.
- D-Glucose 1-phosphate <=> UDP-glucose. UTP + D-Glucose 1-phosphate <=> Diphosphate + UDP-glucose (R00289, EC 2.7.7.9). Catalysed by UTP--glucose-1-phosphate uridylyltransferase: FRW55_03445.
